Organism: Homo sapiens
Evidence: text mining, prediction, high-throughput screens or automatic expansion of pathway diagrams; not curated as such by hand

Text-mined or predicted regulation:
Transcription factors without a cited paper, each regulates transcription of [this gene product]: CTCF, GATA2, MAX, TAL1 [ENCODE-distal]; EGR1, SIX5 [ENCODE-proximal]; HNF4A, STAT1, TFAP2C [PAZAR, DoRothEA confidence D]; SPI1 [ENCODE-distal, PAZAR, DoRothEA confidence D]; THAP11 [ReMap, DoRothEA confidence D]

Target: AP2M1
Identifier: Q96CW1
Protein name: AP-2 complex subunit mu